Pathway: DNA replication - Yersinia rochesterensis
KEGG pathway ykr03030
Organism: Yersinia rochesterensis (Prokaryotes > Bacteria > Enterobacteria > Yersinia)
Genes are placed on KEGG's reference pathway by orthology. The organism may not use every step.
Class: Genetic Information Processing > Replication and repair

[Genes]
- CH54_178: DNA polymerase III, theta subunit [K02345; EC 2.7.7.7]
- dnaQ (CH54_1585): DNA polymerase III, epsilon subunit [K02342; EC 2.7.7.7]
- CH54_2630: exonuclease family protein [K02342; EC 2.7.7.7]
- dnaE (CH54_3535): DNA polymerase III, alpha subunit [K02337; EC 2.7.7.7]
- dnaX (CH54_3727): DNA polymerase III, subunit gamma and tau [K02343; EC 2.7.7.7]
- holB (CH54_84): DNA polymerase III, delta' subunit [K02341; EC 2.7.7.7]
- holA (CH54_1210): DNA polymerase III, delta subunit [K02340; EC 2.7.7.7]
- CH54_1876: DNA polymerase III psi subunit [K02344; EC 2.7.7.7]
- CH54_1932: DNA polymerase III chi subunit, HolC family protein [K02339; EC 2.7.7.7]
- dnaN (CH54_2495): DNA polymerase III, beta subunit [K02338; EC 2.7.7.7]
- dnaB (CH54_3351): replicative DNA helicase [K02314; EC 5.6.2.3]
- CH54_3793: hypothetical protein [K02314; EC 5.6.2.3]
- dnaB (CH54_2935): replicative DNA helicase [K02314; EC 5.6.2.3]
- dnaB (CH54_2156): replicative DNA helicase [K02314; EC 5.6.2.3]
- dnaG (CH54_3103): DNA primase [K02316; EC 2.7.7.101]
- ssb (CH54_2940): single-stranded DNA-binding family protein [K03111]
- CH54_1586: RNase H family protein [K03469; EC 3.1.26.4]
- CH54_3534: ribonuclease HII family protein [K03470; EC 3.1.26.4]
- polA (CH54_2560): DNA polymerase I [K02335; EC 2.7.7.7]
- ligA (CH54_1291): DNA ligase, NAD-dependent [K01972; EC 6.5.1.2]
- CH54_2583: NAD-dependent DNA ligase adenylation domain protein [K01972; EC 6.5.1.2]
